Organism: Manihot esculenta
Source: MapMan bin assignment (MapMan store resource 540)

Genes assigned to this bin (2):
- LOC110603844 (AP-4 complex subunit sigma)
- LOC110610984 (AP-4 complex subunit sigma)

MapMan bin: Vesicle trafficking > multi-pathway trafficking regulation > clathrin coated vesicle (CCV) machinery > AP-4 vacuole cargo adaptor complex > small subunit sigma (AP4S)
Identifier: 22.5.1.5.4
Parent bin: Vesicle trafficking > multi-pathway trafficking regulation > clathrin coated vesicle (CCV) machinery > AP-4 vacuole cargo adaptor complex
